Organism: Chryseotalea sanaruensis. Proteins placed by automatic annotation (unreviewed entries).

Sub-pathway: 7,8-dihydroneopterin triphosphate from GTP
Step 1 of 1: GTP cyclohydrolase I (EC 3.5.4.16). Genes: folE (SanaruYs_19070, A0A401U9W8)
  GTP + H2O = 7,8-dihydroneopterin 3'-triphosphate + formate + H(+) [RHEA:17473]

Pathway: 7,8-dihydroneopterin triphosphate biosynthesis (cofactor biosynthesis) in Chryseotalea sanaruensis.
